Polypeptide chain elongation in Rhodomicrobium udaipurense

Class: Protein biosynthesis. Proteins placed by automatic annotation (unreviewed entries).

Other members. Genes: efp (JDN41_06320, A0A8I1GDY9)
